Or10j5
Organism: Mus musculus (translated from human by orthology)
Evidence: text mining, prediction, high-throughput screens or automatic expansion of pathway diagrams; not curated as such by hand
Identifier: Q62007
Protein name: Olfactory receptor 10J5

Text-mined or predicted regulation:
Transcription factors without a cited paper, each regulates transcription of Or10j5: Hnf4a, Mitf [PAZAR, DoRothEA confidence D]